Organism: Rattus norvegicus (translated from human by orthology)
Evidence: text mining, prediction, high-throughput screens or automatic expansion of pathway diagrams; not curated as such by hand

Text-mined or predicted regulation:
1. Phosphorylation at Tyr41 by A6HDR3 [KEA; PMID 17570479]
2. Phosphorylation at Tyr94 by Insr [KEA; PMID 17570479]; Src [KEA; PMID 17570479]
3. Phosphorylation at Ser115 by Cdk2 [KEA; PMID 17570479]; Mapk3 [KEA; PMID 17570479]; D4A5V8 [KEA; PMID 17570479]
4. Phosphorylation at Ser136 by A6J4J4 [KEA; PMID 17570479]; Prkdc [KEA; PMID 17570479]; Rps6ka3 [KEA; PMID 17570479]
5. Phosphorylation at Ser304 by Prkca [KEA; PMID 17570479]; Prkdc [KEA; PMID 17570479]
6. Phosphorylation at Ser355 by Rps6ka3 [KEA; PMID 17570479]

Target: Ablim1
Identifier: Q3KR72